Organism: Oryza sativa Japonica Group
Source: MapMan bin assignment (MapMan store resource 541)

N-acetylglutamate synthase (2):
LOC4333177 LOC4343745

N-acetylglutamate kinase (2):
LOC4336590, LOC4330205

N-acetylglutamate-5-phosphate reductase (2):
- LOC4333458 (probable N-acetyl-gamma-glutamyl-phosphate reductase, chloroplastic)
- LOC4348992 (probable N-acetyl-gamma-glutamyl-phosphate reductase, chloroplastic)

N2-acetylornithine aminotransferase (2):
LOC4343164 LOC4337697

Acetyltransferase (1):
LOC4332434

N2-acetylornithine deacetylase (1):
- LOC4330380 (acetylornithine deacetylase)

MapMan bin: Amino acid metabolism > glutamate group amino acid biosynthesis > glutamate-derived amino acids > ornithine
Identifier: 4.1.1.1
Parent bin: Amino acid metabolism > glutamate group amino acid biosynthesis > glutamate-derived amino acids
Child terms with annotated genes: Amino acid metabolism > glutamate group amino acid biosynthesis > glutamate-derived amino acids > ornithine > N-acetylglutamate synthase (2); Amino acid metabolism > glutamate group amino acid biosynthesis > glutamate-derived amino acids > ornithine > N-acetylglutamate kinase (2); Amino acid metabolism > glutamate group amino acid biosynthesis > glutamate-derived amino acids > ornithine > N-acetylglutamate-5-phosphate reductase (2); Amino acid metabolism > glutamate group amino acid biosynthesis > glutamate-derived amino acids > ornithine > N2-acetylornithine aminotransferase (2); Amino acid metabolism > glutamate group amino acid biosynthesis > glutamate-derived amino acids > ornithine > N2-acetylornithine:glutamate acetyltransferase (1); Amino acid metabolism > glutamate group amino acid biosynthesis > glutamate-derived amino acids > ornithine > N2-acetylornithine deacetylase (1)
